N-acetylmuramate degradation in Tepidimicrobium xylanilyticum

Class: Amino-sugar metabolism. Proteins placed by automatic annotation (unreviewed entries).

Member: N-acetylmuramic acid 6-phosphate etherase (EC 4.2.1.126). Genes: murQ (SAMN05660923_00173, A0A1H2QL05), murQ (SAMN05660923_02800, A0A1H3DZG9)
  N-acetyl-D-muramate 6-phosphate + H2O = N-acetyl-D-glucosamine 6-phosphate + (R)-lactate [RHEA:26410]
